Nucleotide excision repair - Silicimonas algicola
KEGG pathway salo03420
Organism: Silicimonas algicola (Prokaryotes > Bacteria > Alphaproteobacteria > Silicimonas)
Genes are placed on KEGG's reference pathway by orthology. The organism may not use every step.
Class: Genetic Information Processing > Replication and repair

Nucleotide excision repair (NER) is a mechanism to recognize and repair bulky DNA damage caused by compounds, environmental carcinogens, and exposure to UV-light. In humans hereditary defects in the NER pathway are linked to at least three diseases: xeroderma pigmentosum (XP), Cockayne syndrome (CS), and trichothiodystrophy (TTD). The repair of damaged DNA involves at least 30 polypeptides within two different sub-pathways of NER known as transcription-coupled repair (TCR-NER) and global genome repair (GGR-NER). TCR refers to the expedited repair of lesions located in the actively transcribed strand of genes by RNA polymerase II (RNAP II). In GGR-NER the first step of damage recognition involves XPC-hHR23B complex together with XPE complex (in prokaryotes, uvrAB complex). The following steps of GGR-NER and TCR-NER are similar.

## Genes
* mfd (EF888_11245): transcription-repair coupling factor [K03723; EC 5.6.2.4]
* uvrA (EF888_08465): excinuclease ABC subunit UvrA [K03701]
* uvrB (EF888_17835): excinuclease ABC subunit UvrB [K03702]
* uvrC (EF888_02470): excinuclease ABC subunit UvrC [K03703]
* EF888_04405: DNA helicase II [K03657; EC 5.6.2.4]
* polA (EF888_03860): DNA polymerase I [K02335; EC 2.7.7.7]
* ligA (EF888_10540): NAD-dependent DNA ligase LigA [K01972; EC 6.5.1.2]
